Non-phosphorylated Entner-Doudoroff pathway in Sanguibacter keddieii DSM 10542

Genome GCF_000024925.1 (Actinomycetota); 5 of 11 orthologous groups present.

- Gdh, Glucose 1-dehydrogenase (COG1063; EC 1.1.1.47): SKED_RS01175 (WP_012865278.1, 345 aa), SKED_RS03060 (WP_012865657.1, 384 aa), SKED_RS08145 (WP_012866667.1, 349 aa), SKED_RS08405 (WP_012866711.1, 415 aa), SKED_RS09950 (WP_012867021.1, 340 aa)
- Gnl, Gluconolactonase (COG3386; EC 3.1.1.17): SKED_RS18140 (WP_012868644.1, 280 aa)
- GntF, Gluconate kinase (COG1070; EC 2.7.1.12): SKED_RS02845 (WP_012865612.1, 523 aa), SKED_RS03025 (WP_012865649.1, 492 aa), SKED_RS03775 (WP_012865796.1, 526 aa)
- Gad, Gluconate dehydratase (COG4948; EC 4.2.1.39): SKED_RS01185 (WP_012865280.1, 402 aa), SKED_RS01825 (WP_012865409.1, 411 aa), SKED_RS03570 (WP_217167937.1, 334 aa)
- GarK, Glycerate 2-kinase (COG1929; EC 2.7.1.165): SKED_RS07630 (WP_012866563.1, 402 aa), SKED_RS12900 (WP_012867601.1, 385 aa)
Not found in this genome: Gld (COG2303), GntK (COG3265), CutA (COG1529), CutB (COG1319), CutC (COG2080), GckA (COG2379)
